MapMan bin: Protein translocation > nucleus > nucleocytoplasmic transport > cargo receptor activities > transport karyopherin (TNPO3)
Species: Secale cereale
Database: MapMan bin assignment (PLAZA 5.0)
Identifier: 23.5.1.2.15
Parent bin: Protein translocation > nucleus > nucleocytoplasmic transport > cargo receptor activities

Genes assigned to this bin (2):
- GWHGASIY001827
- GWHGASIY019663
